A KEGG organism pathway
Organism: Sphingomonas sabuli (Prokaryotes > Bacteria > Alphaproteobacteria > Sphingomonas)
The steps and any description are KEGG's general ones. This genome's genes are matched to them by orthology.
Only part of this genome's gene assignments is listed here.

## Reactions
Selenate => Adenylyl selenate. ATP + Selenate <=> Diphosphate + Adenylyl selenate (R04929, EC 2.7.7.4). Catalysed by bifunctional enzyme CysN/CysC: cysN (H8M03_06980); sulfate adenylyltransferase subunit 2: cysD (H8M03_06985).
L-Selenocystathionine => Selenohomocysteine. L-Selenocystathionine + H2O <=> Selenohomocysteine + Ammonia + Pyruvate (R04941, EC 4.4.1.13). Catalysed by cysteine-S-conjugate beta-lyase: metC (H8M03_03730).
L-Selenomethionine => Selenomethionyl-tRNA(Met). ATP + L-Selenomethionine + tRNA(Met) <=> AMP + Diphosphate + Selenomethionyl-tRNA(Met) (R04773, EC 6.1.1.10). Catalysed by methionyl-tRNA synthetase: H8M03_02260.

Name of this pathway: Selenocompound metabolism - Sphingomonas sabuli
KEGG pathway ssau00450
Class: Metabolism > Metabolism of other amino acids
